Tetrahydrofolate biosynthesis in Gordonia effusa NBRC 100432

Class: Cofactor biosynthesis. Proteins placed by automatic annotation (unreviewed entries).

Sub-pathway: 2-amino-4-hydroxy-6-hydroxymethyl-7,8-dihydropteridine diphosphate from 7,8-dihydroneopterin triphosphate
Step 3 of 4: dihydroneopterin aldolase (EC 4.1.2.25); 7,8-dihydroneopterin oxygenase (EC 1.13.11.81). Genes: folB (GOEFS_076_00340, H0R2A4)
  7,8-dihydroneopterin = 6-hydroxymethyl-7,8-dihydropterin + glycolaldehyde [RHEA:10540]
  7,8-dihydroneopterin + O2 = 7,8-dihydroxanthopterin + glycolaldehyde + formate + H(+) [RHEA:45332]
Step 4 of 4: 2-amino-4-hydroxy-6-hydroxymethyldihydropteridine diphosphokinase (EC 2.7.6.3). Genes: folK (GOEFS_076_00350, H0R2A5)
  6-hydroxymethyl-7,8-dihydropterin + ATP = (7,8-dihydropterin-6-yl)methyl diphosphate + AMP + H(+) [RHEA:11412]

Sub-pathway: 7,8-dihydrofolate from 2-amino-4-hydroxy-6-hydroxymethyl-7,8-dihydropteridine diphosphate and 4-aminobenzoate
Step 1 of 2: dihydropteroate synthase (EC 2.5.1.15). Genes: folP (GOEFS_076_00330, H0R2A3)
  (7,8-dihydropterin-6-yl)methyl diphosphate + 4-aminobenzoate = 7,8-dihydropteroate + diphosphate [RHEA:19949]

Sub-pathway: 5,6,7,8-tetrahydrofolate from 7,8-dihydrofolate
Step 1 of 1: dihydrofolate reductase (EC 1.5.1.3). Genes: folA (GOEFS_075_00250, H0R1Z9)
  (6S)-5,6,7,8-tetrahydrofolate + NADP(+) = 7,8-dihydrofolate + NADPH + H(+) [RHEA:15009]
